Lipoprotein biosynthesis (signal peptide cleavage) in Dokdonia pacifica

Class: Protein modification. Proteins placed by automatic annotation (unreviewed entries).

Other members. Genes: lspA (SAMN06265376_101931, A0A238WD46)
